MapMan bin: Solute transport > carrier-mediated transport > BART superfamily > AEC family > auxin efflux transporter (PIN)
Species: Oryza sativa ssp. japonica
Database: MapMan bin assignment (PLAZA 5.0)
Identifier: 24.2.5.2.1
Parent bin: Solute transport > carrier-mediated transport > BART superfamily > AEC family

Genes assigned to this bin (13):
- LOC9270681 (probable auxin efflux carrier component 3b)
- LOC4325577 (probable auxin efflux carrier component 8)
- LOC107277804 (probable auxin efflux carrier component 5a)
- LOC4324368 (probable auxin efflux carrier component 5a)
- LOC4349716 (probable auxin efflux carrier component 1b)
- LOC4346116 (probable auxin efflux carrier component 5c)
- PIN1A (auxin efflux carrier component 1a-like)
- LOC4341736 (auxin efflux carrier component 2-like)
- LOC4347506 (probable auxin efflux carrier component 5b)
- LOC4327533 (probable auxin efflux carrier component 9)
- LOC4340580 (probable auxin efflux carrier component 1c)
- LOC4351432 (probable auxin efflux carrier component 1d)
- LOC4326565 (auxin efflux carrier component 3a-like)
